Oxidative phosphorylation in Paraburkholderia phytofirmans OLGA172

Class: Energy metabolism. Proteins placed by automatic annotation (unreviewed entries).

Member: cytochrome-c oxidase (EC 7.1.1.9). Genes: AYM40_01465 (A0A167VQK3)
  4 Fe(II)-[cytochrome c] + O2 + 8 H(+)(in) = 4 Fe(III)-[cytochrome c] + 2 H2O + 4 H(+)(out) [RHEA:11436]
